# Nitrogen metabolism - Halomonas binhaiensis
KEGG pathway hbh00910
Organism: Halomonas binhaiensis (Prokaryotes > Bacteria > other Gammaproteobacteria > Halomonas)
Genes are placed on KEGG's reference pathway by orthology. The organism may not use every step.
Class: Metabolism > Energy metabolism

Dissimilatory nitrate reduction, nitrate => ammonia (module M00530, complete in this genome):
1) Nitrate => Nitrite. Nitrite + Acceptor + H2O <=> Nitrate + Reduced acceptor (R00798, EC 1.7.99.-). Catalysed by nitrate reductase / nitrite oxidoreductase, alpha subunit: E4T21_08445; nitrate reductase / nitrite oxidoreductase, beta subunit: narH (E4T21_08440); assimilatory nitrate reductase catalytic subunit: E4T21_13815; nitrate reductase gamma subunit: narI (E4T21_08430). Alternatively: Nitrate + Hydroquinone <=> Nitrite + Quinone + H2O (R09497, EC 1.7.5.1). Catalysed by nitrate reductase / nitrite oxidoreductase, alpha subunit: E4T21_08445; nitrate reductase / nitrite oxidoreductase, beta subunit: narH; nitrate reductase gamma subunit: narI.
2) Nitrite => Ammonia. Ammonia + 3 NAD+ + 2 H2O <=> Nitrite + 3 NADH + 3 H+ (R00787, EC 1.7.1.15, 1.7.1.4). Catalysed by nitrite reductase (NADH) large subunit: nirB (E4T21_13835); nitrite reductase (NADH) small subunit: nirD (E4T21_13840); nitrite reductase [NAD(P)H] large subunit: E4T21_13830.

Further reactions:
* Nitrite => Ammonia. Ammonia + 3 NADP+ + 2 H2O <=> Nitrite + 3 NADPH + 3 H+ (R00789, EC 1.7.1.4). Catalysed by nitrite reductase [NAD(P)H] large subunit: E4T21_13830.
* Ammonia => L-Glutamine. ATP + L-Glutamate + Ammonia <=> ADP + Orthophosphate + L-Glutamine (R00253, EC 6.3.1.2). Catalysed by glutamine synthetase: E4T21_11655, E4T21_11720, glnA (E4T21_19880).
* L-Glutamate <=> Ammonia. L-Glutamate + NAD+ + H2O <=> 2-Oxoglutarate + Ammonia + NADH + H+ (R00243, EC 1.4.1.2). Catalysed by glutamate dehydrogenase: E4T21_05900.
* L-Glutamate <=> Ammonia. L-Glutamate + NADP+ + H2O <=> 2-Oxoglutarate + Ammonia + NADPH + H+ (R00248, EC 1.4.1.13). Catalysed by glutamate synthase (NADPH) large chain: gltB (E4T21_03220); glutamate synthase (NADPH) small chain: E4T21_03225.
* L-Glutamine => L-Glutamate. 2 L-Glutamate + NADP+ <=> L-Glutamine + 2-Oxoglutarate + NADPH + H+ (R00114, EC 1.4.1.13). Catalysed by glutamate synthase (NADPH) large chain: gltB; glutamate synthase (NADPH) small chain: E4T21_03225.
* CO2 => HCO3-. HCO3- + H+ <=> CO2 + H2O (R10092, EC 4.2.1.1). Catalysed by carbonic anhydrase: can (E4T21_09865), E4T21_18420; carbonic anhydrase: E4T21_10610.
* 2-Nitropropane => Nitrite. Ethylnitronate + Oxygen + Reduced FMN <=> Acetaldehyde + Nitrite + FMN + H2O (R00025, EC 1.13.12.16). Catalysed by nitronate monooxygenase: E4T21_14665, E4T21_18260.

Other genes on the map:
* E4T21_08450: MFS transporter [K02575]
* E4T21_13790: MFS transporter [K02575]

Modules complete in this genome:
* Dissimilatory nitrate reduction, nitrate => ammonia (M00530)
